Organism: Miscanthus sinensis
Source: MapMan bin assignment (PLAZA 5.0)

Genes assigned to this bin (2):
- Misin16G258800
- Misin17G258800

MapMan bin: Vesicle trafficking > Golgi-ER retrograde trafficking > vesicle tethering > DSL1 tethering complex > component MIP3
Identifier: 22.2.3.2.4
Parent bin: Vesicle trafficking > Golgi-ER retrograde trafficking > vesicle tethering > DSL1 tethering complex
